2094119.3 (emmamglass/ProbioticsAndWomensHealth): Polycyclic aromatic hydrocarbon degradation
Organism: Mycobacterium basiliense
4 reactions and 6 genes.
The model file names no subsystems; reactions are grouped by the subsystem or pathway that their identifiers have in BiGG, VMH, KEGG or MetaCyc, so a group may be only a fragment of its pathway.
The model names genes by KEGG entries, such as mrh:MycrhN_3200. These are probably homologs, not this organism's own genes.

1. rxn07608, EC 1.13.-.-
   2,3-Dihydroxy-2'-carboxybiphenyl + O2 → 2-Hydroxy-6-oxo-6-(2-carboxyphenyl)-hexa-2,4-dienoate + H+  (cytosol)
   Genes: ag:BAC75997

2. 3,4-Dihydroxyphthalate Carboxy-Lyase (3,4-Dihydroxybenzoate-Forming), EC 4.1.1.69
   3,4-Dihydroxyphthalate + H+ → Protocatechuate + CO2  (cytosol)
   Genes: mrh:MycrhN_3200

3. R09227, EC 1.14.12.-
   Phthalate + NADH + O2 + H+ → Phthalate 3,4-cis-dihydrodiol + NAD  (cytosol)
   Genes: msp:Mspyr1_01440 or mhib:MHIB_21350 or mgi:Mflv_0685

4. 1-Hydroxy-2-Naphthoate,Nadh:Oxygen Oxidoreductase (2-Hydroxylating, Decarboxylating), EC 1.14.13.1, 1.14.13.135
   1-Hydroxy-2-naphthoate + NADH + O2 + 2 H+ → 1,2-Naphthalenediol + H2O + NAD + CO2  (cytosol)
   Genes: sil:SPO2510